# Citrate cycle (TCA cycle) - Candidatus Phytoplasma asiaticum
KEGG pathway pphy00020
Organism: Candidatus Phytoplasma asiaticum (Prokaryotes > Bacteria > Mycoplasmatota > Phytoplasma)
Derived from the reference map by orthology, which does not show that the pathway is active here.
Only part of this genome's gene assignments is listed here.
Class: Metabolism > Carbohydrate metabolism

The citrate cycle (TCA cycle, Krebs cycle) is an important aerobic pathway for the final steps of the oxidation of carbohydrates and fatty acids. The cycle starts with acetyl-CoA, the activated form of acetate, derived from glycolysis and pyruvate oxidation for carbohydrates and from beta oxidation of fatty acids. The two-carbon acetyl group in acetyl-CoA is transferred to the four-carbon compound of oxaloacetate to form the six-carbon compound of citrate. In a series of reactions two carbons in citrate are oxidized to CO2 and the reaction pathway supplies NADH for use in the oxidative phosphorylation and other metabolic processes. The pathway also supplies important precursor metabolites including 2-oxoglutarate. At the end of the cycle the remaining four-carbon part is transformed back to oxaloacetate. According to the genome sequence data, many organisms seem to lack genes for the full cycle, but contain genes for specific segments.

## Reactions
Enzyme N6-(dihydrolipoyl)lysine <=> Enzyme N6-(lipoyl)lysine. Enzyme N6-(dihydrolipoyl)lysine + NAD+ <=> Enzyme N6-(lipoyl)lysine + NADH + H+ (R07618, EC 1.8.1.4). Catalysed by dihydrolipoyl dehydrogenase: lpdA (H7686_0002255).
Pyruvate + Thiamin diphosphate => 2-(alpha-Hydroxyethyl)thiamine diphosphate. Pyruvate + Thiamin diphosphate <=> 2-(alpha-Hydroxyethyl)thiamine diphosphate + CO2 (R00014, EC 1.2.4.1). Catalysed by pyruvate dehydrogenase E1 component subunit alpha: pdhA (H7686_0002290); pyruvate dehydrogenase E1 component subunit beta: H7686_0002285.
2-(alpha-Hydroxyethyl)thiamine diphosphate + Enzyme N6-(lipoyl)lysine <=> [Dihydrolipoyllysine-residue acetyltransferase] S-acetyldihydrolipoyllysine + Thiamin diphosphate (R03270, EC 1.2.4.1). Catalysed by pyruvate dehydrogenase E1 component subunit alpha: pdhA; pyruvate dehydrogenase E1 component subunit beta: H7686_0002285.
